753.27 (emmamglass/PATHGENN): genome-scale metabolic model of Pasteurella canis
File 753.27.sbml in the GitHub repository emmamglass/PATHGENN.

The model has 1052 reactions, 1083 metabolites and 738 genes. Metabolites by compartment: cytosol 1043, extracellular 40.
The model file names no subsystems; reactions are grouped by the subsystem or pathway that their identifiers have in BiGG, VMH, KEGG or MetaCyc, so a group may be only a fragment of its pathway.

Subsystems (reactions, genes):
- Reactions with no subsystem: 82, 73
- Purine metabolism: 80, 75
- Pyrimidine metabolism: 70, 52
- Exchange and demand reactions: 47, 0
- Fatty acid biosynthesis: 40, 13
- Transport: 36, 0
- Ubiquinone and other terpenoid-quinone biosynthesis: 30, 35
- Cysteine and methionine metabolism: 27, 23
- Glycolysis / Gluconeogenesis: 27, 35
- Arginine and proline metabolism: 25, 22
- Lipopolysaccharide biosynthesis: 21, 25
- Porphyrin and chlorophyll metabolism: 20, 24
- Amino sugar and nucleotide sugar metabolism: 20, 18
- Glycine, serine and threonine metabolism: 19, 22
- Metabolism of xenobiotics by cytochrome P450: 19, 4
- Pentose phosphate pathway: 18, 29
- Folate biosynthesis: 17, 16
- Valine, leucine and isoleucine biosynthesis: 17, 11
- Alanine, aspartate and glutamate metabolism: 16, 16
- Nicotinate and nicotinamide metabolism: 16, 18
- One carbon pool by folate: 15, 11
- Glycerophospholipid metabolism: 15, 17
- Starch and sucrose metabolism: 15, 18
- Phenylalanine, tyrosine and tryptophan biosynthesis: 15, 17
- Pantothenate and CoA biosynthesis: 13, 13
- Vitamin B6 metabolism: 12, 7
- Citrate cycle (TCA cycle): 12, 16
- Pentose and glucuronate interconversions: 12, 11
- Histidine metabolism: 11, 13
- Tyrosine metabolism: 11, 10
- Valine, leucine and isoleucine degradation: 11, 4
- Fructose and mannose metabolism: 11, 19
- Lysine biosynthesis: 10, 14
- Thiamine metabolism: 10, 11
- Riboflavin metabolism: 10, 13
- Methane metabolism: 10, 15
- Galactose metabolism: 10, 9
- Terpenoid backbone biosynthesis: 10, 9
- Selenocompound metabolism: 9, 20
- Phenylalanine metabolism: 9, 14
- Pyruvate metabolism: 9, 14
- Glyoxylate and dicarboxylate metabolism: 9, 15
- Drug metabolism - other enzymes: 9, 8
- Tryptophan metabolism: 8, 9
- Sulfur metabolism: 8, 11
- Aminobenzoate degradation: 7, 6
- Fatty acid elongation: 7, 1
- Glutathione metabolism: 6, 11
- Propanoate metabolism: 6, 7
- Glucosinolate biosynthesis: 6, 1
- Peptidoglycan biosynthesis: 5, 7
- Phenylpropanoid biosynthesis: 4, 4
- Streptomycin biosynthesis: 4, 9
- Biotin metabolism: 4, 4
- Inositol phosphate metabolism: 4, 4
- Chlorocyclohexane and chlorobenzene degradation: 4, 1
- Chloroalkane and chloroalkene degradation: 4, 2
- Toluene degradation: 3, 2
- Glycerolipid metabolism: 3, 3
- Nitrogen metabolism: 3, 11
- Nitrotoluene degradation: 3, 2
- Lipoic acid metabolism: 3, 2
- Benzoate degradation: 3, 1
- D-Glutamine and D-glutamate metabolism: 3, 4
- Ether lipid metabolism: 2, 1
- Fatty Acid Degradation: 2, 2
- beta-Alanine metabolism: 2, 2
- Carbon fixation in photosynthetic organisms: 2, 3
- Lysine degradation: 2, 2
- molybdenum cofactor biosynthesis: 2, 7
- D-Alanine metabolism: 2, 3
- Cyanoamino acid metabolism: 2, 2
- Taurine and hypotaurine metabolism: 2, 2
- Naphthalene degradation: 2, 1
- Butanoate metabolism: 2, 2
- C5-Branched dibasic acid metabolism: 1, 2
- glycerol degradation V: 1, 5
- superpathway of cytosolic glycolysis (plants), pyruvate dehydrogenase and TCA cycle: 1, 3
- Styrene degradation: 1, 1
- superpathway of seleno-compound metabolism: 1, 2
- sulfide oxidation III (persulfide dioxygenase): 1, 1
- Kdo transfer to lipid IVA III (Chlamydia): 1, 3
- cyanate degradation: 1, 4
- unsaturated, even numbered fatty acid beta-oxidation: 1, 1
- Biosynthesis of ansamycins: 1, 1
- Limonene and pinene degradation: 1, 2
- Caprolactam degradation: 1, 3
- Ascorbate and aldarate metabolism: 1, 1
- ribose phosphorylation: 1, 1
- enterobacterial common antigen biosynthesis: 1, 2
- pyruvate fermentation to acetate and lactate I: 1, 3
- Biosynthesis of unsaturated fatty acids: 1, 1
- Drug metabolism - cytochrome P450: 1, 4
- base-degraded thiamine salvage: 1, 1
- superpathway of (Kdo)2-lipid A biosynthesis: 1, 1
- Butirosin and neomycin biosynthesis: 1, 2
- Sphingolipid metabolism: 1, 1
- Steroid hormone biosynthesis: 1, 1
- trehalose degradation I (low osmolarity): 1, 1
- 4-hydroxyphenylacetate degradation: 1, 1
- superpathway of fatty acid biosynthesis initiation (E. coli): 1, 0
- iron reduction and absorption: 1, 0

Biomass reaction Biomass Reaction: 0.4 Protein biosynthesis + 0.15 RNA transcription + 0.05 DNA replication + 0.05 Lipid + 0.2 Cofactor Pool + 20 H2O + 20 ATP => Biomass + 20 ADP + 20 Phosphate